Organism: Microbacterium lemovicicum. Proteins placed by automatic annotation (unreviewed entries).

Sub-pathway: D-alanine from L-alanine
Step 1 of 1: alanine racemase (EC 5.1.1.1). Genes: alr_1 (CVS47_00517, A0A3S9W7E6)
  L-alanine = D-alanine [RHEA:20249]

Pathway: D-alanine biosynthesis (amino-acid biosynthesis) in Microbacterium lemovicicum.
